Protein translocation > nucleus > nucleocytoplasmic transport > nuclear pore complex (NPC) > outer ring > scaffold nucleoporin (ALADIN)
Salvia bowleyana, MapMan bin assignment (PLAZA 5.0)

Identifier: 23.5.1.1.1.8
Parent bin: Protein translocation > nucleus > nucleocytoplasmic transport > nuclear pore complex (NPC) > outer ring

Genes assigned to this bin (1):
- SalBow1G0987
